RNA processing > mRNA silencing > transacting siRNA pathway > regulatory protein (CLSY3/4)
Calamus simplicifolius, MapMan bin assignment (PLAZA 5.0)

Identifier: 16.9.1.2
Parent bin: RNA processing > mRNA silencing > transacting siRNA pathway

Genes assigned to this bin (1):
- CALSI_Maker00013340
